Cationic antimicrobial peptide (CAMP) resistance - Cohnella candida
KEGG pathway coh01503
Organism: Cohnella candida (Prokaryotes > Bacteria > Bacilli > Cohnella)
Genes are placed on KEGG's reference pathway by orthology. The organism may not use every step.
Class: Human Diseases > Drug resistance: antimicrobial

[Genes]
EAV92_08800: AMIN domain-containing protein [K01448; EC 3.5.1.28]
EAV92_11215: N-acetylmuramoyl-L-alanine amidase [K01448; EC 3.5.1.28]
cwlD (EAV92_16470): N-acetylmuramoyl-L-alanine amidase CwlD [K01448; EC 3.5.1.28]
EAV92_22585: AMIN domain-containing protein [K01448; EC 3.5.1.28]
EAV92_17895: L,D-transpeptidase [K19236]
EAV92_22025: L,D-transpeptidase [K19236]
EAV92_13850: PDZ domain-containing protein [K04771; EC 3.4.21.107]
EAV92_16935: PDZ domain-containing protein [K04771; EC 3.4.21.107]
EAV92_19340: PDZ domain-containing protein [K04771; EC 3.4.21.107]
EAV92_13050: lysylphosphatidylglycerol synthetase family protein [K14205; EC 2.3.2.3]
